One subsystem of EMBL GEMs Clostridium neonatale LCDC no 99 A 005, a genome-scale metabolic model of Clostridium neonatale LCDC no 99 A 005: 6 reactions and 5 genes.
The model file names no subsystems; reactions are grouped by the subsystem or pathway that their identifiers have in BiGG, VMH, KEGG or MetaCyc, so a group may be only a fragment of its pathway.

1. Carboxyspermidine dehydrogenase, EC 1.5.1.43
   L-Aspartate 4-semialdehyde + H+ + NADPH + Putrescine => H2O + NADP+ + Carboxyspermidine  (cytosol)
   Genes: WP_058296442.1

2. Carboxynorspermidine decarboxylase, EC 4.1.1.96
   H+ + Carboxyspermidine => CO2 + Spermidine  (cytosol)
   Genes: nspC [WP_058296441_1]

3. Phenylacetate-CoA ligase (hydroxyphenylacetate), EC 6.2.1.-
   ATP + CoA + 4-Hydroxyphenylacetate => AMP + Diphosphate + 4 Hydroxyphenylacetyl CoA C29H42N7O18P3S  (cytosol)
   Genes: WP_058294295.1

4. Phenylacetate-CoA ligase (indoleacetate)
   ATP + CoA + Indole 3 acetate => AMP + Diphosphate + S-2-(indol-3-yl)acetyl-CoA  (cytosol)
   Genes: WP_058294295.1

5. Pyridoxal-5-phosphate synthase
   Glyceraldehyde 3-phosphate + L-Glutamine + Alpha-D-Ribose 5-phosphate => L-Glutamate + H+ + 3 H2O + Phosphate + Pyridoxal 5'-phosphate  (cytosol)

6. Ornithine transacetylase, EC 2.3.1.35
   N2-Acetyl-L-ornithine + L-Glutamate <=> N-Acetyl-L-glutamate + Ornithine  (cytosol)
   Genes: WP_058294726.1 or argJ [WP_058296530_1]

Genes: nspC, WP_058296442.1, WP_058294726.1, argJ, WP_058294295.1

Subsystem: Amino Acid Metabolism